A KEGG organism pathway
Organism: Bradyrhizobium ottawaense (Prokaryotes > Bacteria > Alphaproteobacteria > Bradyrhizobium)
The steps and any description are KEGG's general ones. This genome's genes are matched to them by orthology.

## Genes
* secY (CIT37_27430): preprotein translocase subunit SecY [K03076]
* CIT37_27435: preprotein translocase subunit SecY [K03076]
* secE (CIT37_27245): preprotein translocase subunit SecE [K03073]
* secG (CIT37_30160): preprotein translocase subunit SecG [K03075]
* CIT37_25835: preprotein translocase subunit SecD [K03072]
* secD (CIT37_30480): protein translocase subunit SecD [K03072]
* secF (CIT37_30485): protein translocase subunit SecF [K03074]
* yajC (CIT37_30475): preprotein translocase subunit YajC [K03210]
* yidC (CIT37_08305): membrane protein insertase YidC [K03217]
* secA (CIT37_13745): preprotein translocase subunit SecA [K03070; EC 7.4.2.8]
* secB (CIT37_11210): protein-export chaperone SecB [K03071]
* ffh (CIT37_12035): signal recognition particle protein [K03106; EC 3.6.5.4]
* ffs (CIT37_08395): signal recognition particle sRNA small type [K01983]
* ftsY (CIT37_12075): signal recognition particle-docking protein FtsY [K03110]
* CIT37_30425: twin-arginine translocase TatA/TatE family subunit [K03116]
* tatB (CIT37_30430): Sec-independent protein translocase protein TatB [K03117]
* tatC (CIT37_30435): twin-arginine translocase subunit TatC [K03118]
* lepB (CIT37_28795): signal peptidase I [K03100; EC 3.4.21.89]
* lepB (CIT37_15935): signal peptidase I [K03100; EC 3.4.21.89]
* lepB (CIT37_26195): signal peptidase I [K03100; EC 3.4.21.89]
* lspA (CIT37_17785): signal peptidase II [K03101; EC 3.4.23.36]

Name of this pathway: Protein export - Bradyrhizobium ottawaense
KEGG pathway bot03060
Class: Genetic Information Processing > Folding, sorting and degradation

The protein export is the active transport of proteins from the cytoplasm to the exterior of the cell, or to the periplasmic compartment in Gram-negative bacteria. The sec dependent pathway is the general protein export system that transports newly synthesized proteins into or across the cell membrane. The translocation channel is formed from a conserved trimeric membrane protein complex, called the Sec61/SecY complex. The twin-arginine translocation (Tat) pathway is another protein transport system that transports folded proteins in bacteria, archaea, and chloroplasts. Many Tat systems comprise three functionally different membrane proteins, TatA, TatB, and TatC, but TatA and TatE seem to have overlapping functions, with TatA having by far the more important role.
